A KEGG organism pathway
Organism: Prionailurus bengalensis (leopard cat) (Eukaryotes > Animals > Mammals > Carnivora)
Genes are placed on KEGG's reference pathway by orthology. The organism may not use every step.

## Genes
* MCM5 (122473295): DNA replication licensing factor MCM5 [K02209; EC 5.6.2.3]
* MCM7 (122471989): DNA replication licensing factor MCM7 isoform X1 [K02210; EC 5.6.2.3]
* MCM4 (122495390): DNA replication licensing factor MCM4 [K02212; EC 5.6.2.3]
* POLA1 (122477584): DNA polymerase alpha catalytic subunit [K02320; EC 2.7.7.7]
* POLA2 (122484006): DNA polymerase alpha subunit B [K02321]
* POLE (122470087): DNA polymerase epsilon catalytic subunit A isoform X1 [K02324; EC 2.7.7.7]
* POLE2 (122469056): DNA polymerase epsilon subunit 2 isoform X1 [K02325; EC 2.7.7.7]
* POLE3 (122474778): DNA polymerase epsilon subunit 3 [K02326; EC 2.7.7.7]
* POLD1 (122493821): DNA polymerase delta catalytic subunit [K02327; EC 2.7.7.7]
* POLD2 (122487625): DNA polymerase delta subunit 2 [K02328]
* MCM2 (122487598): DNA replication licensing factor MCM2 [K02540; EC 5.6.2.3]
* MCM3 (122489617): DNA replication licensing factor MCM3 [K02541; EC 5.6.2.3]
* MCM6 (122479374): DNA replication licensing factor MCM6 [K02542; EC 5.6.2.3]
* PRIM1 (122473786): DNA primase small subunit isoform X1 [K02684; EC 2.7.7.102]
* PRIM2 (122489657): DNA primase large subunit [K02685]
* SSBP1 (122488415): single-strand DNA-binding protein [K03111]
* RNASEH1 (122497508): ribonuclease H1 isoform X1 [K03469; EC 3.1.26.4]
* POLD3 (122483344): DNA polymerase delta subunit 3 isoform X1 [K03504]
* POLD4 (122484048): DNA polymerase delta subunit 4 [K03505]
* POLE4 (122497069): DNA polymerase epsilon subunit 4 isoform X1 [K03506; EC 2.7.7.7]
* FEN1 (122483867): flap endonuclease-1 [K04799; EC 3.1.-.-]
* PCNA (122496537): proliferating cell nuclear antigen [K04802]
* RPA1 (122485111): replication protein A 70 kDa DNA-binding subunit [K07466]
* RPA2 (122480167): replication factor A2 [K10739]
* RPA3 (122487920): replication factor A3 [K10740]
* DNA2 (122492819): DNA replication ATP-dependent helicase/nuclease DNA2 [K10742; EC 5.6.2.3, 3.1.-.-]
* 122486933: ribonuclease H2 subunit A isoform X1 [K10743; EC 3.1.26.4]
* RNASEH2B (122481958): ribonuclease H2 subunit B [K10744]
* RNASEH2C (122484471): ribonuclease H2 subunit C [K10745]
* LIG1 (122494898): DNA ligase 1 isoform X1 [K10747; EC 6.5.1.1, 6.5.1.6, 6.5.1.7]
* RFC1 (122467008): replication factor C subunit 1 [K10754]
* RFC2 (122472033): replication factor C subunit 2/4 [K10755]
* RFC4 (122491630): replication factor C subunit 2/4 [K10755]
* RFC5 (122470279): replication factor C subunit 3/5 [K10756]
* RFC3 (122481317): replication factor C subunit 3/5 [K10756]

Name of this pathway: DNA replication - Prionailurus bengalensis (leopard cat)
KEGG pathway pbg03030
Class: Genetic Information Processing > Replication and repair

A complex network of interacting proteins and enzymes is required for DNA replication. Generally, DNA replication follows a multistep enzymatic pathway. At the DNA replication fork, a DNA helicase (DnaB or MCM complex) precedes the DNA synthetic machinery and unwinds the duplex parental DNA in cooperation with the SSB or RPA. On the leading strand, replication occurs continuously in a 5 to 3 direction, whereas on the lagging strand, DNA replication occurs discontinuously by synthesis and joining of short Okazaki fragments. In prokaryotes, the leading strand replication apparatus consists of a DNA polymerase (pol III core), a sliding clamp (beta), and a clamp loader (gamma delta complex). The DNA primase (DnaG) is needed to form RNA primers. Normally, during replication of the lagging-strand DNA template, an RNA primer is removed either by an RNase H or by the 5 to 3 exonuclease activity of DNA pol I, and the DNA ligase joins the Okazaki fragments. In eukaryotes, three DNA polymerases (alpha, delta, and epsilon) have been identified. DNA primase forms a permanent complex with DNA polymerase alpha. PCNA and RFC function as a clamp and a clamp loader. FEN 1 and RNase H1 remove the RNA from the Okazaki fragments and DNA ligase I joins the DNA.
